Pathway: Cationic antimicrobial peptide (CAMP) resistance - Nocardioides sp. JS614
KEGG pathway nca01503
Organism: Nocardioides sp. JS614 (Prokaryotes > Bacteria > Actinomycetota > Nocardioides)
Projected from a reference pathway through KEGG orthologs, so not all of it need apply to this organism.
Class: Human Diseases > Drug resistance: antimicrobial

Genes:
Noca_4160: cell wall hydrolase/autolysin [K01448; EC 3.5.1.28]
Noca_0017: Peptidylprolyl isomerase [K03767; EC 5.2.1.8]
